Organism: Novosphingobium kunmingense. Proteins placed by automatic annotation (unreviewed entries).

Sub-pathway: UDP from UMP (UMPK route)
Step 1 of 1: UMP kinase (EC 2.7.4.22). Genes: pyrH (B0I00_0854, A0A2N0I3B6)
  UMP + ATP = UDP + ADP [RHEA:24400]

Sub-pathway: CTP from UDP
Step 2 of 2: CTP synthase (glutamine hydrolyzing) (EC 6.3.4.2). Genes: pyrG (B0I00_0727, A0A2N0I2Y7)
  UTP + L-glutamine + ATP + H2O = CTP + L-glutamate + ADP + phosphate + 2 H(+) [RHEA:26426]
  UTP + NH4(+) + ATP = CTP + ADP + phosphate + 2 H(+) [RHEA:16597]
  L-glutamine + H2O = L-glutamate + NH4(+) [RHEA:15889]

Pathway: CTP biosynthesis via de novo pathway (pyrimidine metabolism) in Novosphingobium kunmingense.
